A KEGG organism pathway
Organism: Elaeis guineensis (African oil palm) (Eukaryotes > Plants > Monocots > Palm family)
The steps and any description are KEGG's general ones. This genome's genes are matched to them by orthology.

Genes:
105032201: LOW QUALITY PROTEIN: rac-like GTP-binding protein RAC13 [K04392]
105039178: rac-like GTP-binding protein 3 [K04392]
105040844: rac-like GTP-binding protein 2 [K04392]
105040973: rac-like GTP-binding protein RAC13 [K04392]
105044041: rac-like GTP-binding protein ARAC3 [K04392]
105044436: rac-like GTP-binding protein 2 isoform X1 [K04392]
105048307: rac-like GTP-binding protein 2 [K04392]
105050311: rac-like GTP-binding protein 3 [K04392]
105055098: rac-like GTP-binding protein 5 [K04392]
105059642: rac-like GTP-binding protein 5 [K04392]
105036107: shaggy-related protein kinase kappa isoform X1 [K03083; EC 2.7.11.26]
140856489: shaggy-related protein kinase kappa isoform X1 [K03083; EC 2.7.11.26]
105056261: serine/threonine-protein kinase TOR isoform X1 [K07203; EC 2.7.11.1]

This pathway is Integrin signaling - Elaeis guineensis (African oil palm).
KEGG pathway egu04518
